Organism: Marchantia polymorpha
Source: MapMan bin assignment (MapMan store resource 538)

Genes assigned to this bin (1):
- mapoly0043s0049

MapMan bin: Coenzyme metabolism > iron-sulfur cluster assembly machinery > plastidial SUF system > assembly phase > SUF-BCD scaffold complex > component SUF-B
Identifier: 7.11.1.1.1.1
Parent bin: Coenzyme metabolism > iron-sulfur cluster assembly machinery > plastidial SUF system > assembly phase > SUF-BCD scaffold complex
